Organism: Sus scrofa
Source: Rat Genome Database Pathway Ontology annotations
Evidence codes: ISO sequence orthology

Genes annotated directly (20):
- ARNT (aryl hydrocarbon receptor nuclear translocator): ISO from PID; ISO PMID:22169972
- ARNT2 (aryl hydrocarbon receptor nuclear translocator 2): ISO PMID:22169972
- CREBBP (CREB binding protein): ISO from PID; ISO PMID:19364912
- CUL2 (cullin 2): ISO PMID:19364912
- EGLN1: ISO from PID; ISO PMID:12876291; ISO PMID:19364912
- EGLN2: ISO from PID; ISO PMID:14597660
- EGLN3: ISO from PID; ISO PMID:14597660
- ELOB (elongin B): ISO from PID; ISO PMID:19364912
- ELOC (elongin C): ISO from PID; ISO PMID:19364912
- EP300 (E1A binding protein p300): ISO from PID; ISO PMID:19364912
- EPAS1 (endothelial PAS domain protein 1): ISO from PID; ISO PMID:20396958
- HIF1A: ISO from PID; ISO PMID:12388599; ISO PMID:14597660
- HIF1AN: ISO from PID; ISO PMID:14597660
- HIF3A: ISO PMID:11237857; ISO PMID:22169972
- OS9 (OS9 endoplasmic reticulum lectin): ISO PMID:19364912
- RACK1 (receptor for activated C kinase 1): ISO PMID:19364912
- RBX1 (ring-box 1): ISO PMID:19364912
- SAT1 (spermidine/spermine N1-acetyltransferase 1): ISO PMID:19364912
- SAT2 (spermidine/spermine N1-acetyltransferase family member 2): ISO PMID:19364912
- VHL (von Hippel-Lindau tumor suppressor): ISO from PID; ISO PMID:15063765; ISO PMID:15611513

Genes annotated directly: ISO from PID (71):
EIF3E, EFNA1, AKT1, PFKFB3, FECH, PFKL, LEP, NCOA1, FOS, PGM1, BHLHE41, SLC2A1, TFF3, FURIN, IGFBP1, HK1, KDR, SIRT1, FLT1, TF, COPS5, SMAD4, HDAC7, MMP14, HK2,
NCOA2, ELK1, NT5E, APEX1, BNIP3, TERT, SMAD3, TFRC, NPM1, CA9, ITGB2, SLC11A2, NDRG1, CREB1, NOS2, FXN, CP, POU5F1, PLIN2, ETS1, CXCR4, ABCB1, ADM, ADORA2A, HMOX1,
ABCG2A, GATA2, VEGFA, PKM, CITED2, PGK1, LOC146404448, ID2, ENO1, BHLHE40, CXCL12, SP1, SERPINE1, MCL1, HNF4A, LDHA, JUN, EDN1, ENG, EPO, TWIST1

Pathway: hypoxia inducible factor pathway
The hypoxia inducible transcription factor is activated in response to hypoxic conditions to promote the expression of many genes that play important roles in glucose and energy metabolism, angiogenesis and erythropoiesis.
Identifier: PW:0000360
Parent terms: is a transcription factor mediated signaling pathway; is a transcription pathway via transcription factor mediated signaling; part of oxygen homeostasis pathway
Child terms with annotated genes: altered hypoxia inducible factor pathway (1)
